A KEGG organism pathway
Organism: Apilactobacillus kunkeei (Prokaryotes > Bacteria > Bacilli > Apilactobacillus)
The steps and any description are KEGG's general ones. This genome's genes are matched to them by orthology.

[Reactions]
- Phylloquinone => Phylloquinol. Phylloquinone + NADH + H+ <=> Phylloquinol + NAD+ (R03816, EC 1.6.5.2). Catalysed by NAD(P)H dehydrogenase (quinone): APS55_03485.
- Menaquinone => Menaquinol. Menaquinone + H+ + NADH <=> Menaquinol + NAD+ (R02964, EC 1.6.5.2). Catalysed by NAD(P)H dehydrogenase (quinone): APS55_03485.

This pathway is Ubiquinone and other terpenoid-quinone biosynthesis - Apilactobacillus kunkeei.
KEGG pathway lku00130
Class: Metabolism > Metabolism of cofactors and vitamins
